EMBL GEMs Pseudooceanicola nanhaiensis DSM 18065: Anaplerotic Reactions
Organism: Pseudooceanicola nanhaiensis DSM 18065
5 reactions and 7 genes.
The model file names no subsystems; reactions are grouped by the subsystem or pathway that their identifiers have in BiGG, VMH, KEGG or MetaCyc, so a group may be only a fragment of its pathway.

- Acetyl-CoA + Glyoxylate + H2O -> CoA + H+ + L-Malate in the cytosol. Malate synthase (EC 2.3.3.9), encoded by Q344_RS0104220.
- L-Malate + NADP+ -> CO2 + NADPH + Pyruvate in the cytosol. Malic enzyme (NADP) (EC 1.1.1.40), encoded by Q344_RS0109565 or Q344_RS0112400.
- H2O + Diphosphate -> H+ + 2 Phosphate in the cytosol. Inorganic diphosphatase (EC 3.6.1.1), encoded by Q344_RS0103390 or surE or Q344_RS0109250.
- H2O + Inorganic triphosphate -> H+ + Phosphate + Diphosphate in the cytosol. Inorganic triphosphatase (EC 3.6.1.25), encoded by Q344_RS0103390 or surE.
- ATP + Oxaloacetate -> ADP + CO2 + Phosphoenolpyruvate in the cytosol. Phosphoenolpyruvate carboxykinase (EC 4.1.1.49), encoded by Q344_RS0115420.

Genes: Q344_RS0104220, Q344_RS0109565, Q344_RS0112400, Q344_RS0103390, surE, Q344_RS0109250, Q344_RS0115420